L-threonine degradation via oxydo-reductase pathway in Aeromonas hydrophila subsp. hydrophila ATCC 7966

Class: Amino-acid degradation. Proteins placed by automatic annotation (unreviewed entries).

Sub-pathway: glycine from L-threonine
Step 2 of 2: glycine C-acetyltransferase (EC 2.3.1.29). Genes: kbl (AHA_4234, A0KQV5)
  glycine + acetyl-CoA = (2S)-2-amino-3-oxobutanoate + CoA [RHEA:20736]
